Organism: Petrotoga mobilis SJ95, genome GCF_000018605.1 (Thermotogota); 4 of 8 orthologous groups of one pathway present.

- MET3, Sulfate adenylyltransferase small subunit (COG2046; EC 2.7.7.4): PMOB_RS03685 (WP_012208541.1, 384 aa)
- CysC, Adenylylsulfate kinase (COG0529; EC 2.7.1.25): PMOB_RS03680 (WP_012208540.1, 201 aa)
- CysE, Serine acetyltransferase (COG1045; EC 2.3.1.30): PMOB_RS11050 (WP_012209283.1, 203 aa)
- CysK, Cysteine synthase (COG0031; EC 2.5.1.47): PMOB_RS06010 (WP_012208987.1, 472 aa), PMOB_RS07605 (WP_012209282.1, 296 aa), PMOB_RS08885 (WP_012209517.1, 488 aa)
Not found in this genome: CysN (COG2895), CysH (COG0175), CysJ (COG0369), CysI (COG0155)

Pathway or system: Cysteine biosynthesis.
